A KEGG organism pathway
Organism: Thermobacillus composti (Prokaryotes > Bacteria > Bacilli > Thermobacillus)
Projected from a reference pathway through KEGG orthologs, so not all of it need apply to this organism.

## Reaction sequence 1
Step 1: Pyruvate => (S)-2-Acetolactate. (S)-2-Acetolactate + CO2 <=> 2 Pyruvate (R00226, EC 2.2.1.6). Catalysed by acetolactate synthase I/II/III large subunit: Theco_1015; acetolactate synthase I/III small subunit: Theco_1016.
Step 2: (S)-2-Acetolactate <=> 3-Hydroxy-3-methyl-2-oxobutanoic acid (R05071, EC 1.1.1.86). Catalysed by ketol-acid reductoisomerase: Theco_1017.
Step 3: 3-Hydroxy-3-methyl-2-oxobutanoic acid <=> (R)-2,3-Dihydroxy-3-methylbutanoate. (R)-2,3-Dihydroxy-3-methylbutanoate + NADP+ <=> 3-Hydroxy-3-methyl-2-oxobutanoic acid + NADPH + H+ (R04440, EC 1.1.1.86). Catalysed by ketol-acid reductoisomerase: Theco_1017.
* Alternative to steps 2-3: (S)-2-Acetolactate => (R)-2,3-Dihydroxy-3-methylbutanoate. (R)-2,3-Dihydroxy-3-methylbutanoate + NADP+ <=> (S)-2-Acetolactate + NADPH + H+ (R04439, EC 1.1.1.86). Catalysed by ketol-acid reductoisomerase: Theco_1017.
Step 4: (R)-2,3-Dihydroxy-3-methylbutanoate => 3-Methyl-2-oxobutanoic acid. (R)-2,3-Dihydroxy-3-methylbutanoate <=> 3-Methyl-2-oxobutanoic acid + H2O (R04441, EC 4.2.1.9). Catalysed by dihydroxy-acid dehydratase: Theco_2477.
Step 5: 3-Methyl-2-oxobutanoic acid => L-Valine. L-Valine + 2-Oxoglutarate <=> 3-Methyl-2-oxobutanoic acid + L-Glutamate (R01214, EC 2.6.1.42). Catalysed by branched-chain amino acid aminotransferase: Theco_1675, Theco_2528.
Step 6: New starting compound: 2-Oxobutanoate => (S)-2-Aceto-2-hydroxybutanoate. Pyruvate + 2-Oxobutanoate <=> (S)-2-Aceto-2-hydroxybutanoate + CO2 (R08648, EC 2.2.1.6). Catalysed by acetolactate synthase I/II/III large subunit: Theco_1015; acetolactate synthase I/III small subunit: Theco_1016.
Step 7: (S)-2-Aceto-2-hydroxybutanoate <=> (R)-3-Hydroxy-3-methyl-2-oxopentanoate (R05069, EC 1.1.1.86). Catalysed by ketol-acid reductoisomerase: Theco_1017.
Step 8: (R)-3-Hydroxy-3-methyl-2-oxopentanoate <=> (R)-2,3-Dihydroxy-3-methylpentanoate. (R)-2,3-Dihydroxy-3-methylpentanoate + NADP+ <=> (R)-3-Hydroxy-3-methyl-2-oxopentanoate + NADPH + H+ (R05068, EC 1.1.1.86). Catalysed by ketol-acid reductoisomerase: Theco_1017.
Step 9: (R)-2,3-Dihydroxy-3-methylpentanoate => (S)-3-Methyl-2-oxopentanoic acid. (R)-2,3-Dihydroxy-3-methylpentanoate <=> (S)-3-Methyl-2-oxopentanoic acid + H2O (R05070, EC 4.2.1.9). Catalysed by dihydroxy-acid dehydratase: Theco_2477.
Step 10: (S)-3-Methyl-2-oxopentanoic acid => L-Isoleucine. L-Isoleucine + 2-Oxoglutarate <=> (S)-3-Methyl-2-oxopentanoic acid + L-Glutamate (R02199, EC 2.6.1.42). Catalysed by branched-chain amino acid aminotransferase: Theco_1675, Theco_2528.

## Reaction sequence 2
Step 1: 3-Methyl-2-oxobutanoic acid + Acetyl-CoA => alpha-Isopropylmalate. alpha-Isopropylmalate + CoA <=> Acetyl-CoA + 3-Methyl-2-oxobutanoic acid + H2O (R01213, EC 2.3.3.13). Catalysed by 2-isopropylmalate synthase: Theco_1018, Theco_1440, Theco_3006.
Step 2: alpha-Isopropylmalate <=> (2R,3S)-3-Isopropylmalate. alpha-Isopropylmalate <=> 2-Isopropylmaleate + H2O (R03968, EC 4.2.1.33). Catalysed by 3-isopropylmalate/(R)-2-methylmalate dehydratase large subunit: Theco_1793; 3-isopropylmalate/(R)-2-methylmalate dehydratase small subunit: Theco_1792. Then: (2R,3S)-3-Isopropylmalate <=> 2-Isopropylmaleate + H2O (R04001, EC 4.2.1.33). Catalysed by 3-isopropylmalate/(R)-2-methylmalate dehydratase large subunit: Theco_1793; 3-isopropylmalate/(R)-2-methylmalate dehydratase small subunit: Theco_1792.
Step 3: (2R,3S)-3-Isopropylmalate => 4-Methyl-2-oxopentanoate. (2R,3S)-3-Isopropylmalate + NAD+ <=> (2S)-2-Isopropyl-3-oxosuccinate + NADH + H+ (R04426, EC 1.1.1.85). Catalysed by 3-isopropylmalate dehydrogenase: Theco_1019. Then: 4-Methyl-2-oxopentanoate + CO2 <=> (2S)-2-Isopropyl-3-oxosuccinate (R01652). Non-enzymatic.

## Reaction sequence 3 (genes listed for only part of it)
Step 1: Pyruvate => (R)-2-Methylmalate. Reaction R07399. No gene is listed for this step.
Step 2: (R)-2-Methylmalate => 2-Methylmaleate. (R)-2-Methylmalate <=> 2-Methylmaleate + H2O (R03896, EC 4.2.1.35). Catalysed by 3-isopropylmalate/(R)-2-methylmalate dehydratase large subunit: Theco_1793; 3-isopropylmalate/(R)-2-methylmalate dehydratase small subunit: Theco_1792.
Step 3: 2-Methylmaleate => D-erythro-3-Methylmalate. 2-Methylmaleate + H2O <=> D-erythro-3-Methylmalate (R03898, EC 4.2.1.35). Catalysed by 3-isopropylmalate/(R)-2-methylmalate dehydratase large subunit: Theco_1793; 3-isopropylmalate/(R)-2-methylmalate dehydratase small subunit: Theco_1792.
Step 4: D-erythro-3-Methylmalate => 2-Oxobutanoate. 2-Oxobutanoate + CO2 + NADH + H+ <=> D-erythro-3-Methylmalate + NAD+ (R00994, EC 1.1.1.85). Catalysed by 3-isopropylmalate dehydrogenase: Theco_1019.

## Further reactions
* L-Threonine => 2-Oxobutanoate. L-Threonine <=> 2-Oxobutanoate + Ammonia (R00996, EC 4.3.1.19). Catalysed by threonine dehydratase: Theco_0536.
* L-Leucine <=> 4-Methyl-2-oxopentanoate. L-Leucine + 2-Oxoglutarate <=> 4-Methyl-2-oxopentanoate + L-Glutamate (R01090, EC 2.6.1.42). Catalysed by branched-chain amino acid aminotransferase: Theco_1675, Theco_2528.

Name of this pathway: Valine, leucine and isoleucine biosynthesis - Thermobacillus composti
KEGG pathway tco00290
Class: Metabolism > Amino acid metabolism

## Modules complete in this genome
* Valine/isoleucine biosynthesis, pyruvate => valine / 2-oxobutanoate => isoleucine (M00019)
* Isoleucine biosynthesis, threonine => 2-oxobutanoate => isoleucine (M00570)
* Leucine biosynthesis, 2-oxoisovalerate => 2-oxoisocaproate (M00432)
